Cell wall biosynthesis in Enterococcus gallinarum ERR2221347
Subsystem of AGORA2 Enterococcus gallinarum ERR2221347, a genome-scale metabolic model of Enterococcus gallinarum ERR2221347, version 2.01. It holds 56 reactions and 26 genes.

reaction | equation | compartment | EC | gene rule | PMID
CDP-glycerol polyglycerophosphate glycerophosphotransferase | N-Acetyl-beta-D-mannosaminyl-1,4-N-acetyl-D- glucosaminyldiphosphoundecaprenol + 45 CDPglycerol <-> 45 CMP + 45 H+ + Prenol-45n teichoic acid | cytosol | - | ERR2221347.contigs.RAST.CDS.1431 and ERR2221347.contigs.RAST.CDS.1429 | -
D-alanine-polyphosphoribitol ligase | 45 D-alanine + 45 ATP + Prenol-45n teichoic acid -> 45 AMP + 45 H2O + 45 Diphosphate + Prenol-45n teichoic acid-alanine substituted | cytosol | - | ERR2221347.contigs.RAST.CDS.2191 and ERR2221347.contigs.RAST.CDS.2194 and ERR2221347.contigs.RAST.CDS.2193 and ERR2221347.contigs.RAST.CDS.2192 | -
Teichoic acid D-alanine substituted export | Peptidoglycan polymer (n-1 subunits) + Prenol-45n teichoic acid-alanine substituted <-> glycerol teichoic acid (n=45), linked, D-ala substituted + Undecaprenyl phosphate | cytosol | - | (ERR2221347.contigs.RAST.CDS.1410 or ERR2221347.contigs.RAST.CDS.1320) and ERR2221347.contigs.RAST.CDS.1409 | -
UDP-N-acetylglucosamine:undecaprenylphosphate N-acetylglucosamine -1-phosphate transferase | UDP-N-acetyl-alpha-D-glucosamine(2-) + Undecaprenyl phosphate -> UMP + Undecaprenyl diphospho N-acetyl-glucosamine | cytosol | 2.7.8.33 | ERR2221347.contigs.RAST.CDS.2510 | -
Minor teichoic acid synthesis (n=30) | H2O + 30 UDP-N-acetyl-D-galactosamine(2-) + 30 UDPglucose <-> minor teichoic acid (acetylgalactosamine glucose phosphate, n=30) + 30 UDP + 30 UMP | cytosol | - | - | -
phospho-N-acetylmuramoyl-pentapeptide-transferase (gamma-glutamate) | UDP-N-acetylmuramoyl-L-alanyl-gamma-D-glutamyl-L-lysyl-D-alanyl-D-alanine + Undecaprenyl phosphate -> Undecaprenyl-diphospho-N-acetylmuramoyl-L-alanyl-gamma-D-glutamyl-L-lysyl-D-alanyl-D-alanine + UMP | cytosol | 2.7.8.13 | ERR2221347.contigs.RAST.CDS.2485 | -
UDP-N-acetylglucosamine-N-acetylmuramyl-(pentapeptide)pyrophosphoryl-undecaprenol N-acetylglucosamine transferase | Undecaprenyl-diphospho-N-acetylmuramoyl-L-alanyl-gamma-D-glutamyl-L-lysyl-D-alanyl-D-alanine + UDP-N-acetyl-alpha-D-glucosamine(2-) -> H+ + Undecaprenyl-diphospho-N-acetylmuramoyl-(N-acetylglucosamine)-L-alanyl-gamma-D-glutamyl-L-lysyl-D-alanyl-D-alanine + UDP | cytosol | 2.4.1.227 | ERR2221347.contigs.RAST.CDS.2487 | -
glutamine synthetase (uaaGgla) | ATP + Ammonium + Undecaprenyl-diphospho-N-acetylmuramoyl-(N-acetylglucosamine)-L-alanyl-gamma-D-glutamyl-L-lysyl-D-alanyl-D-alanine -> ADP + H+ + phosphate + Undecaprenyl-diphospho-N-acetylmuramoyl-(N-acetylglucosamine)-L-alanyl-D-isoglutaminyl-L-lysyl-D-alanyl-D-alanine | cytosol | 6.3.1.2 | ERR2221347.contigs.RAST.CDS.481 | -
phospho-N-acetylmuramoyl-pentapeptide-transferase (meso-2,6-diaminopimelate) | Undecaprenyl phosphate + UDP-N-acetylmuramoyl-L-alanyl-D-glutamyl-meso-2,6-diaminopimeloyl-D-alanyl-D-alanine -> Undecaprenyl-diphospho-N-acetylmuramoyl-L-alanyl-D-glutamyl-meso-2,6-diaminopimeloyl-D-alanyl-D-alanine + UMP | cytosol | 2.7.8.13 | ERR2221347.contigs.RAST.CDS.2485 | -
UDP-N-acetylglucosamine-N-acetylmuramyl-(pentapeptide)pyrophosphoryl-undecaprenol N-acetylglucosamine transferase | UDP-N-acetyl-alpha-D-glucosamine(2-) + Undecaprenyl-diphospho-N-acetylmuramoyl-L-alanyl-D-glutamyl-meso-2,6-diaminopimeloyl-D-alanyl-D-alanine -> H+ + Undecaprenyl-diphospho-N-acetylmuramoyl-(N-acetylglucosamine)-L-ala-D-glu-meso-2,6-diaminopimeloyl-D-ala-D-ala + UDP | cytosol | 2.4.1.227 | ERR2221347.contigs.RAST.CDS.2487 | -
glutamine synthetase (uaagmda) | ATP + Ammonium + Undecaprenyl-diphospho-N-acetylmuramoyl-(N-acetylglucosamine)-L-ala-D-glu-meso-2,6-diaminopimeloyl-D-ala-D-ala -> ADP + H+ + phosphate + Undecaprenyl-diphospho-N-acetylmuramoyl-(N-acetylglucosamine)-L-alanyl-D-glutaminyl-meso-2,6-diaminopimeloyl-D-alanyl-D-alanine | cytosol | 6.3.1.2 | ERR2221347.contigs.RAST.CDS.481 | -
Peptidoglycan subunit synthesis | Peptidoglycan polymer (n-1 subunits) + H+ + Undecaprenyl-diphospho-N-acetylmuramoyl-(N-acetylglucosamine)-L-ala-D-glu-meso-2,6-diaminopimeloyl-D-ala-D-ala -> Peptidoglycan polymer (n subunits) + CO2 + Undecaprenyl diphosphate | cytosol | - | ERR2221347.contigs.RAST.CDS.1660 or ERR2221347.contigs.RAST.CDS.92 or ERR2221347.contigs.RAST.CDS.2794 | -
undecaprenyl-diphosphatase | H2O + Undecaprenyl diphosphate -> H+ + phosphate + Undecaprenyl phosphate | cytosol | 3.6.1.27 | ERR2221347.contigs.RAST.CDS.1112 | -
Teichoic acid glucose substituted export | Peptidoglycan polymer (n-1 subunits) + Prenol-45n teichoic acid-glucose substituted <-> glycerol teichoic acid (n=45), linked, glucose substituted + Undecaprenyl phosphate | cytosol | - | ERR2221347.contigs.RAST.CDS.1409 and (ERR2221347.contigs.RAST.CDS.1410 or ERR2221347.contigs.RAST.CDS.1320) | -
Teichoic acid unsubstituted export | Peptidoglycan polymer (n-1 subunits) + Prenol-45n teichoic acid <-> glycerol teichoic acid (n=45), linked, unsubstituted + Undecaprenyl phosphate | cytosol | - | (ERR2221347.contigs.RAST.CDS.1410 or ERR2221347.contigs.RAST.CDS.1320) and ERR2221347.contigs.RAST.CDS.1409 | -
Polyglycerol-phosphate alpha-glucosyltransferase | Prenol-45n teichoic acid + 45 UDPglucose <-> 45 H+ + Prenol-45n teichoic acid-glucose substituted + 45 UDP | cytosol | - | - | -
glucosamine-1-phosphate N-acetyltransferase | Acetyl-CoA + D-Glucosamine 1-phosphate -> N-Acetyl-D-glucosamine 1-phosphate + CoA + H+ | cytosol | 2.3.1.157 | ERR2221347.contigs.RAST.CDS.559 and ERR2221347.contigs.RAST.CDS.559 | -
glutamine synthetase (uaaAgld) | ATP + Ammonium + Undecaprenyl-diphospho-N-acetylmuramoyl-(N-acetylglucosamine)-L-alanyl-D-glutamyl-L-lysyl-D-alanyl-D-alanine -> ADP + H+ + phosphate + Undecaprenyl-diphospho-N-acetylmuramoyl-(N-acetylglucosamine)-L-alanyl-D-glutaminyl-L-lysyl-D-alanyl-D-alanine | cytosol | 6.3.1.2 | ERR2221347.contigs.RAST.CDS.481 | -
Hexadecanoyl(palmitoyl)-glycerol-3-phosphate O-acyltransferase | Glycerol 3-phosphate + fa6coa,Iso-C16:0 CoA Isohexadecanoyl-CoA <-> 1-hexadecanoyl-sn-glycerol 3-phosphate + CoA | cytosol | - | ERR2221347.contigs.RAST.CDS.1996 and ERR2221347.contigs.RAST.CDS.1375 | -
phosphoglucosamine mutase | D-Glucosamine 1-phosphate <-> D-Glucosamine 6-phosphate | cytosol | 5.4.2.10 | ERR2221347.contigs.RAST.CDS.1846 | -
Stearoyl-glycerol-3-phosphate O-acyltransferase | Glycerol 3-phosphate + Stearoyl-CoA (n-C18:0CoA) -> 1-octadecanoyl-sn-glycerol 3-phosphate + CoA | cytosol | - | ERR2221347.contigs.RAST.CDS.1375 and ERR2221347.contigs.RAST.CDS.1996 | -
Tetradecanoyl-CoA(myristoyl)-glycerol-3-phosphate O-acyltransferase | Glycerol 3-phosphate + Tetradecanoyl-CoA (n-C14:0CoA) <-> 1-tetradecanoyl-sn-glycerol 3-phosphate + CoA | cytosol | - | ERR2221347.contigs.RAST.CDS.1996 and ERR2221347.contigs.RAST.CDS.1375 | -
DTDP-4-Dehydrorhamnose 3, 5-Epimerase | dTDP-4-dehydro-6-deoxy-alpha-D-glucose(2-) -> dTDP-4-dehydro-6-deoxy-L-mannose(2-) | cytosol | 5.1.3.13 | ERR2221347.contigs.RAST.CDS.2948 | -
myristoyl-lipoteichoic acid synthesis (n=24), linked, unsubstituted | 24 CDPglycerol + Diglucosyl-1,2 dimyristoylglycerol <-> 24 CMP + 24 H+ + Myristoyllipoteichoic acid (n=24), linked, unsubstituted | cytosol | 2.7.8.12 | ERR2221347.contigs.RAST.CDS.1429 | -
Myristoyl-lipoteichoic acid synthesis n=24 unlinked D-alanine substituted | 24 D-alanine + 24 ATP + Myristoyllipoteichoic acid (n=24), linked, unsubstituted -> 24 AMP + 24 H2O + Myristoyllipoteichoic acid (n=24), linked, D-alanine substituted + 24 Diphosphate | cytosol | - | ERR2221347.contigs.RAST.CDS.2194 | -
myristoyl-lipoteichoic acid synthesis (n=24), linked, N-acetylglucosamine substituted | Myristoyllipoteichoic acid (n=24), linked, unsubstituted + 24 UDP-N-acetyl-alpha-D-glucosamine(2-) <-> 24 H+ + Myristoyllipoteichoic acid (n=24), linked, N-acetyl-D-glucosamine + 24 UDP | cytosol | 2.7.8.- | ERR2221347.contigs.RAST.CDS.2510 | -
palmitoyl-lipoteichoic acid synthesis (n=24), linked, unsubstituted | 24 CDPglycerol + Diglucosyl-1,2 dipalmitoylglycerol <-> 24 CMP + 24 H+ + Palmitoyllipoteichoic acid (n=24), linked, unsubstituted | cytosol | 2.7.8.12 | ERR2221347.contigs.RAST.CDS.1429 | -
Palmitoyl-lipoteichoic acid synthesis n=24 unlinked D-alanine substituted | 24 D-alanine + 24 ATP + Palmitoyllipoteichoic acid (n=24), linked, unsubstituted -> 24 AMP + 24 H2O + Palmitoyllipoteichoic acid (n=24), linked, D-alanine substituted + 24 Diphosphate | cytosol | - | ERR2221347.contigs.RAST.CDS.2194 | -
palmitoyl-lipoteichoic acid synthesis (n=24), linked, N-acetylglucosamine substituted | Palmitoyllipoteichoic acid (n=24), linked, unsubstituted + 24 UDP-N-acetyl-alpha-D-glucosamine(2-) <-> 24 H+ + Palmitoyllipoteichoic acid (n=24), linked, N-acetyl-D-glucosamine + 24 UDP | cytosol | 2.7.8.- | ERR2221347.contigs.RAST.CDS.2510 | -
stearoyl-lipoteichoic acid synthesis (n=24), linked, unsubstituted | 24 CDPglycerol + Diglucosyl-1,2 distearoylglycerol <-> 24 CMP + 24 H+ + Stearoyllipoteichoic acid (n=24), linked, unsubstituted | cytosol | 2.7.8.12 | ERR2221347.contigs.RAST.CDS.1429 | -
Stearoyl-lipoteichoic acid synthesis n=24 unlinked D-alanine substituted | 24 D-alanine + 24 ATP + Stearoyllipoteichoic acid (n=24), linked, unsubstituted -> 24 AMP + 24 H2O + 24 Diphosphate + Stearoyllipoteichoic acid (n=24), linked, D-alanine substituted | cytosol | - | ERR2221347.contigs.RAST.CDS.2194 | -
stearoyl-lipoteichoic acid synthesis (n=24), linked, N-acetylglucosamine substituted | Stearoyllipoteichoic acid (n=24), linked, unsubstituted + 24 UDP-N-acetyl-alpha-D-glucosamine(2-) <-> 24 H+ + Stearoyllipoteichoic acid (n=24), linked, N-acetyl-D-glucosamine + 24 UDP | cytosol | 2.7.8.- | ERR2221347.contigs.RAST.CDS.2510 | -
anteisopentadecanoyl-lipoteichoic acid synthesis (n=24), linked, unsubstituted | 24 CDPglycerol + Diglucosyl-1,2 dianteisopentadecanoylglycerol <-> Anteisopentadecanoyllipoteichoic acid (n=24), linked, unsubstituted + 24 CMP + 24 H+ | cytosol | 2.7.8.12 | ERR2221347.contigs.RAST.CDS.1429 | -
Anteisopentadecanoyl-lipoteichoic acid synthesis n=24 unlinked D-alanine substituted | Anteisopentadecanoyllipoteichoic acid (n=24), linked, unsubstituted + 24 D-alanine + 24 ATP -> Anteisopentadecanoyllipoteichoic acid (n=24), linked, D-alanine substituted + 24 AMP + 24 H2O + 24 Diphosphate | cytosol | - | ERR2221347.contigs.RAST.CDS.2194 | -
anteisopentadecanoyl-lipoteichoic acid synthesis (n=24), linked, N-acetylglucosamine substituted | Anteisopentadecanoyllipoteichoic acid (n=24), linked, unsubstituted + 24 UDP-N-acetyl-alpha-D-glucosamine(2-) <-> Anteisopentadecanoyllipoteichoic acid (n=24), linked, N-acetyl-D-glucosamine + 24 H+ + 24 UDP | cytosol | 2.7.8.- | ERR2221347.contigs.RAST.CDS.2510 | -
anteisoheptadecanoyl-lipoteichoic acid synthesis (n=24), linked, unsubstituted | 24 CDPglycerol + Diglucosyl-1,2 dianteisoheptadecanoylglycerol <-> Anteisoheptadecanoyllipoteichoic acid (n=24), linked, unsubstituted + 24 CMP + 24 H+ | cytosol | 2.7.8.12 | ERR2221347.contigs.RAST.CDS.1429 | -
Anteisoheptadecanoyl-lipoteichoic acid synthesis n=24 unlinked D-alanine substituted | Anteisoheptadecanoyllipoteichoic acid (n=24), linked, unsubstituted + 24 D-alanine + 24 ATP -> Anteisoheptadecanoyllipoteichoic acid (n=24), linked, D-alanine substituted + 24 AMP + 24 H2O + 24 Diphosphate | cytosol | - | ERR2221347.contigs.RAST.CDS.2194 | -
anteisoheptadecanoyl-lipoteichoic acid synthesis (n=24), linked, N-acetylglucosamine substituted | Anteisoheptadecanoyllipoteichoic acid (n=24), linked, unsubstituted + 24 UDP-N-acetyl-alpha-D-glucosamine(2-) <-> Anteisoheptadecanoyllipoteichoic acid (n=24), linked, N-acetyl-D-glucosamine + 24 H+ + 24 UDP | cytosol | 2.7.8.- | ERR2221347.contigs.RAST.CDS.2510 | -
isotetradecanoyl-lipoteichoic acid synthesis (n=24), linked, unsubstituted | 24 CDPglycerol + Diglucosyl-1,2 diisotetradecanoylglycerol <-> 24 CMP + 24 H+ + Isotetradecanoyllipoteichoic acid (n=24), linked, unsubstituted | cytosol | 2.7.8.12 | ERR2221347.contigs.RAST.CDS.1429 | -
Isotetradecanoyl-lipoteichoic acid synthesis n=24 unlinked D-alanine substituted | 24 D-alanine + 24 ATP + Isotetradecanoyllipoteichoic acid (n=24), linked, unsubstituted -> 24 AMP + 24 H2O + Isotetradecanoyllipoteichoic acid (n=24), linked, D-alanine substituted + 24 Diphosphate | cytosol | - | ERR2221347.contigs.RAST.CDS.2194 | -
isotetradecanoyl-lipoteichoic acid synthesis (n=24), linked, N-acetylglucosamine substituted | Isotetradecanoyllipoteichoic acid (n=24), linked, unsubstituted + 24 UDP-N-acetyl-alpha-D-glucosamine(2-) <-> 24 H+ + Isotetradecanoyllipoteichoic acid (n=24), linked, N-acetyl-D-glucosamine + 24 UDP | cytosol | 2.7.8.- | ERR2221347.contigs.RAST.CDS.2510 | -
isopentadecanoyl-lipoteichoic acid synthesis (n=24), linked, unsubstituted | 24 CDPglycerol + Diglucosyl-1,2 diisopentadecanoylglycerol <-> 24 CMP + 24 H+ + Isopentadecanoyllipoteichoic acid (n=24), linked, unsubstituted | cytosol | 2.7.8.12 | ERR2221347.contigs.RAST.CDS.1429 | -
Isopentadecanoyl-lipoteichoic acid synthesis n=24 unlinked D-alanine substituted | 24 D-alanine + 24 ATP + Isopentadecanoyllipoteichoic acid (n=24), linked, unsubstituted -> 24 AMP + 24 H2O + Isopentadecanoyllipoteichoic acid (n=24), linked, D-alanine substituted + 24 Diphosphate | cytosol | - | ERR2221347.contigs.RAST.CDS.2194 | -
isopentadecanoyl-lipoteichoic acid synthesis (n=24), linked, N-acetylglucosamine substituted | Isopentadecanoyllipoteichoic acid (n=24), linked, unsubstituted + 24 UDP-N-acetyl-alpha-D-glucosamine(2-) <-> 24 H+ + Isopentadecanoyllipoteichoic acid (n=24), linked, N-acetyl-D-glucosamine + 24 UDP | cytosol | 2.7.8.- | ERR2221347.contigs.RAST.CDS.2510 | -
isohexadecanoyl-lipoteichoic acid synthesis (n=24), linked, unsubstituted | 24 CDPglycerol + Diglucosyl-1,2 diisohexadecanoylglycerol <-> 24 CMP + 24 H+ + Isohexadecanoyllipoteichoic acid (n=24), linked, unsubstituted | cytosol | 2.7.8.12 | ERR2221347.contigs.RAST.CDS.1429 | -
Isohexadecanoyl-lipoteichoic acid synthesis n=24 unlinked D-alanine substituted | 24 D-alanine + 24 ATP + Isohexadecanoyllipoteichoic acid (n=24), linked, unsubstituted -> 24 AMP + 24 H2O + Isohexadecanoyllipoteichoic acid (n=24), linked, D-alanine substituted + 24 Diphosphate | cytosol | - | ERR2221347.contigs.RAST.CDS.2194 | -
isohexadecanoyl-lipoteichoic acid synthesis (n=24), linked, N-acetylglucosamine substituted | Isohexadecanoyllipoteichoic acid (n=24), linked, unsubstituted + 24 UDP-N-acetyl-alpha-D-glucosamine(2-) <-> 24 H+ + Isohexadecanoyllipoteichoic acid (n=24), linked, N-acetyl-D-glucosamine + 24 UDP | cytosol | 2.7.8.- | ERR2221347.contigs.RAST.CDS.2510 | -
isoheptadecanoyl-lipoteichoic acid synthesis (n=24), linked, unsubstituted | 24 CDPglycerol + Diglucosyl-1,2 diisoheptadecanoylglycerol <-> 24 CMP + 24 H+ + Isoheptadecanoyllipoteichoic acid (n=24), linked, unsubstituted | cytosol | 2.7.8.12 | ERR2221347.contigs.RAST.CDS.1429 | -
Isoheptadecanoyl-lipoteichoic acid synthesis n=24 unlinked D-alanine substituted | 24 D-alanine + 24 ATP + Isoheptadecanoyllipoteichoic acid (n=24), linked, unsubstituted -> 24 AMP + 24 H2O + Isoheptadecanoyllipoteichoic acid (n=24), linked, D-alanine substituted + 24 Diphosphate | cytosol | - | ERR2221347.contigs.RAST.CDS.2194 | -
isoheptadecanoyl-lipoteichoic acid synthesis (n=24), linked, N-acetylglucosamine substituted | Isoheptadecanoyllipoteichoic acid (n=24), linked, unsubstituted + 24 UDP-N-acetyl-alpha-D-glucosamine(2-) <-> 24 H+ + Isoheptadecanoyllipoteichoic acid (n=24), linked, N-acetyl-D-glucosamine + 24 UDP | cytosol | 2.7.8.- | ERR2221347.contigs.RAST.CDS.2510 | -
UDP-N-acetylenolpyruvoylglucosamine reductase | H+ + NADPH + UDP-N-acetyl-3-O-(1-carboxyvinyl)-D-glucosamine -> NADP+ + UDP-N-acetylmuramate | cytosol | 1.1.1.158 | ERR2221347.contigs.RAST.CDS.2326 | -
UDP-N-acetylmuramoyl-L-alanine synthetase | L-alanine + ATP + UDP-N-acetylmuramate -> ADP + H+ + phosphate + UDP-N-acetylmuramoyl-L-alanine | cytosol | 6.3.2.8 | ERR2221347.contigs.RAST.CDS.1805 | -
UDP-N-acetylmuramoyl-L-alanyl-D-glutamate synthetase | ATP + D-Glutamate + UDP-N-acetylmuramoyl-L-alanine -> ADP + H+ + phosphate + UDP-N-acetylmuramoyl-L-alanyl-D-glutamate | cytosol | 6.3.2.9 | ERR2221347.contigs.RAST.CDS.2486 | -
UDP-N-acetylmuramoyl-L-alanyl-D-glutamyl-meso-2,6-diaminopimelate synthetase | meso-2,6-Diaminoheptanedioate + ATP + UDP-N-acetylmuramoyl-L-alanyl-D-glutamate -> ADP + H+ + phosphate + UDP-N-acetylmuramoyl-L-alanyl-D-gamma-glutamyl-meso-2,6-diaminopimelate | cytosol | 6.3.2.13 | - | -
UDP-N-acetylmuramoyl-L-alanyl-D-glutamyl-meso-2,6-diaminopimeloyl-D-alanyl-D-alanine synthetase | D-Alanyl-D-alanine + ATP + UDP-N-acetylmuramoyl-L-alanyl-D-gamma-glutamyl-meso-2,6-diaminopimelate -> ADP + H+ + phosphate + UDP-N-acetylmuramoyl-L-alanyl-D-glutamyl-meso-2,6-diaminopimeloyl-D-alanyl-D-alanine | cytosol | 6.3.2.15 | - | -
Undecaprenyl diphosphate synthase | Farnesyl diphosphate + 8 Isopentenyl diphosphate -> 8 Diphosphate + Undecaprenyl diphosphate | cytosol | 2.5.1.31 | ERR2221347.contigs.RAST.CDS.1466 | -